Glycine, serine and threonine metabolism in Streptomyces griseoruber NRRL B 1818
Subsystem of EMBL GEMs Streptomyces griseoruber NRRL B 1818, a genome-scale metabolic model of Streptomyces griseoruber NRRL B 1818. It holds 3 reactions and 8 genes.
The model file names no subsystems; reactions are grouped by the subsystem or pathway that their identifiers have in BiGG, VMH, KEGG or MetaCyc, so a group may be only a fragment of its pathway.

- Betaine aldehyde + H2O + NAD+ => Glycine betaine + 2 H+ + NADH in the cytosol. Betaine-aldehyde dehydrogenase (EC 1.2.1.8), encoded by WP_055634570.1 or WP_055635294.1 or WP_055637867.1.
- Glycine + H+ + Lipoylprotein => CO2 + S Aminomethyldihydrolipoylprotein in the cytosol. Glycine-cleavage complex (EC 1.4.4.2), encoded by WP_055634826.1.
- 2-Oxobutanoate + CoA + NAD+ => CO2 + NADH + Propanoyl-CoA in the cytosol. 2-Oxobutanoate dehydrogenase, cytosolic, encoded by WP_055632881.1 and WP_055635219.1 and WP_055636819.1 and WP_099053931.1.

Genes: WP_055634570.1, WP_055635294.1, WP_055637867.1, WP_055634826.1, WP_055632881.1, WP_055635219.1, WP_055636819.1, WP_099053931.1